A KEGG organism pathway
Organism: Passer montanus (Eurasian tree sparrow) (Eukaryotes > Animals > Birds > Passeriformes)
The steps and any description are KEGG's general ones. This genome's genes are matched to them by orthology.

Genes:
* CXADR (120504085): coxsackievirus and adenovirus receptor isoform X1 [K06788]
* 120504054: T-lymphocyte activation antigen CD80-like [K05412]
* CD86 (120506407): T-lymphocyte activation antigen CD86 [K05413]

Name of this pathway: Virion - Adenovirus - Passer montanus (Eurasian tree sparrow)
KEGG pathway pmoa03267
Class: Genetic Information Processing > Information processing in viruses
